Organism: Musa acuminata
Source: MapMan bin assignment (PLAZA 5.0)

Subgroup 1 (2):
Ma01_g16370, Ma10_g09950

Subgroup 2 (2):
Ma02_g03440, Ma02_g04450

Subgroup 3 (7):
Ma02_g16140 Ma01_g21350 Ma04_g31040 Ma04_g02960 Ma01_g06340 Ma05_g08780 Ma06_g23580

Non-catalytic regulator (3):
Ma08_g27630 Ma03_g26520 Ma03_g32230

MapMan bin: Cell wall organisation > pectin > modification and degradation > polygalacturonase activities
Identifier: 21.3.5.1
Parent bin: Cell wall organisation > pectin > modification and degradation
Child terms with annotated genes: Cell wall organisation > pectin > modification and degradation > polygalacturonase activities > polygalacturonase (QRT2) (2); Cell wall organisation > pectin > modification and degradation > polygalacturonase activities > polygalacturonase (QRT3) (2); Cell wall organisation > pectin > modification and degradation > polygalacturonase activities > polygalacturonase (PGX1) (7); Cell wall organisation > pectin > modification and degradation > polygalacturonase activities > non-catalytic polygalacturonase regulator (3)
